UDP-alpha-D-glucuronate biosynthesis in Pectinatus brassicae

Class: Nucleotide-sugar biosynthesis. Proteins placed by automatic annotation (unreviewed entries).

Sub-pathway: UDP-alpha-D-glucuronate from UDP-alpha-D-glucose
Step 1 of 1: UDP-glucose 6-dehydrogenase (EC 1.1.1.22). Genes: HNR32_001384 (A0A840UGI8)
  UDP-alpha-D-glucose + 2 NAD(+) + H2O = UDP-alpha-D-glucuronate + 2 NADH + 3 H(+) [RHEA:23596]
